Entner-Doudoroff pathway in Amycolatopsis alba DSM 44262

Class: Carbohydrate metabolism. Proteins placed by automatic annotation (unreviewed entries).

Member: phosphogluconate dehydratase (EC 4.2.1.12). Genes: edd (CFP75_34750, A0A229RD70)
  6-phospho-D-gluconate = 2-dehydro-3-deoxy-6-phospho-D-gluconate + H2O [RHEA:17277]
